DTTP biosynthesis in Entomomonas moraniae

Class: Pyrimidine metabolism. Proteins placed by automatic annotation (unreviewed entries).

Member: thymidylate synthase (EC 2.1.1.45). Genes: thyA (DM558_15635, A0A451EQJ5)
  dUMP + (6R)-5,10-methylene-5,6,7,8-tetrahydrofolate = 7,8-dihydrofolate + dTMP [RHEA:12104]
